Fatty acid beta-oxidation in Seriola dumerili

Class: Lipid metabolism. Proteins placed by automatic annotation (unreviewed entries).

Member: carnitine O-palmitoyltransferase (EC 2.3.1.21). Genes: ENSSDUG00000007071.1 (A0A3B4TUD6), ENSSDUG00000015288.1 (A0A3B4URP3), ENSSDUG00000019472.1 (A0A3B4V8W8), ENSSDUG00000023311.1 (A0A3B4VPD4)
  (R)-carnitine + hexadecanoyl-CoA = O-hexadecanoyl-(R)-carnitine + CoA [RHEA:12661]
Member: carnitine O-palmitoyltransferase (EC 2.3.1.21); carnitine O-octanoyltransferase (EC 2.3.1.137). Genes: ENSSDUG00000000458.1 (A0A3B4T319)
  (R)-carnitine + hexadecanoyl-CoA = O-hexadecanoyl-(R)-carnitine + CoA [RHEA:12661]
  octanoyl-CoA + (R)-carnitine = O-octanoyl-(R)-carnitine + CoA [RHEA:17177]
  4,8-dimethylnonanoyl-CoA + (R)-carnitine = O-4,8-dimethylnonanoyl-(R)-carnitine + CoA [RHEA:44860]
  decanoyl-CoA + (R)-carnitine = O-decanoyl-(R)-carnitine + CoA [RHEA:44828]
  (R)-carnitine + octadecanoyl-CoA = O-octadecanoyl-(R)-carnitine + CoA [RHEA:44840]
  (R)-carnitine + (9Z)-octadecenoyl-CoA = O-(9Z)-octadecenoyl-(R)-carnitine + CoA [RHEA:44856]
  (9Z)-tetradecenoyl-CoA + (R)-carnitine = O-(9Z)-tetradecenoyl-(R)-carnitine + CoA [RHEA:44848]
  tetradecanoyl-CoA + (R)-carnitine = O-tetradecanoyl-(R)-carnitine + CoA [RHEA:44832]
  (5Z)-tetradecenoyl-CoA + (R)-carnitine = O-(5Z)-tetradecenoyl-(R)-carnitine + CoA [RHEA:44852]
  eicosanoyl-CoA + (R)-carnitine = O-eicosanoyl-(R)-carnitine + CoA [RHEA:44844]
  dodecanoyl-CoA + (R)-carnitine = O-dodecanoyl-R-carnitine + CoA [RHEA:40279]
Member: enoyl-CoA hydratase (EC 4.2.1.17); long-chain-3-hydroxyacyl-CoA dehydrogenase (EC 1.1.1.211). Genes: ENSSDUG00000009305.1 (A0A3B4U3G1)
  a (3S)-3-hydroxyacyl-CoA = a (2E)-enoyl-CoA + H2O [RHEA:16105]
  a 4-saturated-(3S)-3-hydroxyacyl-CoA = a (3E)-enoyl-CoA + H2O [RHEA:20724]
  (3S)-hydroxyhexadecanoyl-CoA + NAD(+) = 3-oxohexadecanoyl-CoA + NADH + H(+) [RHEA:31159]
  (3S)-hydroxydecanoyl-CoA + NAD(+) = 3-oxodecanoyl-CoA + NADH + H(+) [RHEA:31187]
  (3S)-hydroxyhexadecanoyl-CoA = (2E)-hexadecenoyl-CoA + H2O [RHEA:31163]
  (3S)-hydroxyoctanoyl-CoA + NAD(+) = 3-oxooctanoyl-CoA + NADH + H(+) [RHEA:31195]
  (3S)-hydroxytetradecanoyl-CoA + NAD(+) = 3-oxotetradecanoyl-CoA + NADH + H(+) [RHEA:31167]
  (3S)-3-hydroxydodecanoyl-CoA + NAD(+) = 3-oxododecanoyl-CoA + NADH + H(+) [RHEA:31179]
  (3S)-3-hydroxydodecanoyl-CoA = (2E)-dodecenoyl-CoA + H2O [RHEA:31075]
  (3S)-hydroxyoctanoyl-CoA = (2E)-octenoyl-CoA + H2O [RHEA:31199]
  1'-[1,2-di-(9Z,12Z-octadecadienoyl)-sn-glycero-3-phospho]-3'-[1-(9Z,12Z-octadecadienoyl)-sn-glycero-3-phospho]-glycerol + (9Z)-octadecenoyl-CoA = 1'-[1,2-di-(9Z,12Z-octadecadienoyl)-sn-glycero-3-phospho]-3'-[1-(9Z,12Z-octadecadienoyl)-2-(9Z-octadecenoyl)-sn-glycero-3-phospho]-glycerol + CoA [RHEA:43676]
  1'-[1,2-di-(9Z,12Z-octadecadienoyl)-sn-glycero-3-phospho]-3'-[1-(9Z,12Z-octadecadienoyl)-sn-glycero-3-phospho]-glycerol + (9Z,12Z)-octadecadienoyl-CoA = 1',3'-bis-[1,2-di-(9Z,12Z-octadecadienoyl)-sn-glycero-3-phospho]-glycerol + CoA [RHEA:43672]
  1'-[1,2-di-(9Z,12Z-octadecadienoyl)-sn-glycero-3-phospho]-3'-[1-(9Z,12Z-octadecadienoyl)-sn-glycero-3-phospho]-glycerol + hexadecanoyl-CoA = 1'-[1,2-di-(9Z,12Z-octadecadienoyl)-sn-glycero-3-phospho]-3'-[1-(9Z,12Z-octadecadienoyl)-2-hexadecanoyl-sn-glycero-3-phospho]-glycerol + CoA [RHEA:43680]
  a long-chain (3S)-3-hydroxy fatty acyl-CoA + NAD(+) = a long-chain 3-oxo-fatty acyl-CoA + NADH + H(+) [RHEA:52656]
Member: enoyl-CoA hydratase (EC 4.2.1.17); long-chain-3-hydroxyacyl-CoA dehydrogenase (EC 1.1.1.211). Genes: ENSSDUG00000009305.1 (A0A3B4U3C5)
  a (3S)-3-hydroxyacyl-CoA = a (2E)-enoyl-CoA + H2O [RHEA:16105]
  a 4-saturated-(3S)-3-hydroxyacyl-CoA = a (3E)-enoyl-CoA + H2O [RHEA:20724]
  (3S)-hydroxyhexadecanoyl-CoA + NAD(+) = 3-oxohexadecanoyl-CoA + NADH + H(+) [RHEA:31159]
  (3S)-hydroxydecanoyl-CoA + NAD(+) = 3-oxodecanoyl-CoA + NADH + H(+) [RHEA:31187]
  (3S)-hydroxyhexadecanoyl-CoA = (2E)-hexadecenoyl-CoA + H2O [RHEA:31163]
  (3S)-hydroxyoctanoyl-CoA + NAD(+) = 3-oxooctanoyl-CoA + NADH + H(+) [RHEA:31195]
  (3S)-3-hydroxydodecanoyl-CoA + NAD(+) = 3-oxododecanoyl-CoA + NADH + H(+) [RHEA:31179]
  (3S)-hydroxytetradecanoyl-CoA + NAD(+) = 3-oxotetradecanoyl-CoA + NADH + H(+) [RHEA:31167]
  (3S)-3-hydroxydodecanoyl-CoA = (2E)-dodecenoyl-CoA + H2O [RHEA:31075]
  (3S)-hydroxyoctanoyl-CoA = (2E)-octenoyl-CoA + H2O [RHEA:31199]
  1'-[1,2-di-(9Z,12Z-octadecadienoyl)-sn-glycero-3-phospho]-3'-[1-(9Z,12Z-octadecadienoyl)-sn-glycero-3-phospho]-glycerol + (9Z,12Z)-octadecadienoyl-CoA = 1',3'-bis-[1,2-di-(9Z,12Z-octadecadienoyl)-sn-glycero-3-phospho]-glycerol + CoA [RHEA:43672]
  a long-chain (3S)-3-hydroxy fatty acyl-CoA + NAD(+) = a long-chain 3-oxo-fatty acyl-CoA + NADH + H(+) [RHEA:52656]
  1'-[1,2-di-(9Z,12Z-octadecadienoyl)-sn-glycero-3-phospho]-3'-[1-(9Z,12Z-octadecadienoyl)-sn-glycero-3-phospho]-glycerol + (9Z)-octadecenoyl-CoA = 1'-[1,2-di-(9Z,12Z-octadecadienoyl)-sn-glycero-3-phospho]-3'-[1-(9Z,12Z-octadecadienoyl)-2-(9Z-octadecenoyl)-sn-glycero-3-phospho]-glycerol + CoA [RHEA:43676]
  1'-[1,2-di-(9Z,12Z-octadecadienoyl)-sn-glycero-3-phospho]-3'-[1-(9Z,12Z-octadecadienoyl)-sn-glycero-3-phospho]-glycerol + hexadecanoyl-CoA = 1'-[1,2-di-(9Z,12Z-octadecadienoyl)-sn-glycero-3-phospho]-3'-[1-(9Z,12Z-octadecadienoyl)-2-hexadecanoyl-sn-glycero-3-phospho]-glycerol + CoA [RHEA:43680]
Member: carnitine O-octanoyltransferase (EC 2.3.1.137). Genes: ENSSDUG00000001665.1 (A0A3B4T7V2)
  octanoyl-CoA + (R)-carnitine = O-octanoyl-(R)-carnitine + CoA [RHEA:17177]
  4,8-dimethylnonanoyl-CoA + (R)-carnitine = O-4,8-dimethylnonanoyl-(R)-carnitine + CoA [RHEA:44860]
Member: 3-hydroxyacyl-CoA dehydrogenase (EC 1.1.1.35); enoyl-CoA hydratase (EC 4.2.1.17); Delta(3)-Delta(2)-enoyl-CoA isomerase (EC 5.3.3.8). Genes: ENSSDUG00000017550.1 (A0A3B4V0A9)
  a (3S)-3-hydroxyacyl-CoA + NAD(+) = a 3-oxoacyl-CoA + NADH + H(+) [RHEA:22432]
  a 4-saturated-(3S)-3-hydroxyacyl-CoA = a (3E)-enoyl-CoA + H2O [RHEA:20724]
  a (3E)-enoyl-CoA = a 4-saturated (2E)-enoyl-CoA [RHEA:45228]
  a (3Z)-enoyl-CoA = a 4-saturated (2E)-enoyl-CoA [RHEA:45900]
  (3S)-hydroxyhexadecanoyl-CoA + NAD(+) = 3-oxohexadecanoyl-CoA + NADH + H(+) [RHEA:31159]
  (3S)-hydroxyhexanoyl-CoA = (2E)-hexenoyl-CoA + H2O [RHEA:30547]
  (3S)-hydroxydecanoyl-CoA = (2E)-decenoyl-CoA + H2O [RHEA:31191]
  (3S)-hydroxydecanoyl-CoA + NAD(+) = 3-oxodecanoyl-CoA + NADH + H(+) [RHEA:31187]
  (3E)-decenoyl-CoA = (2E)-decenoyl-CoA [RHEA:45752]
  (3E)-hexenoyl-CoA = (2E)-hexenoyl-CoA [RHEA:45736]
  (3S)-hydroxyhexadecanoyl-CoA = (2E)-hexadecenoyl-CoA + H2O [RHEA:31163]
  (3E,5Z)-octadienoyl-CoA = (2E,5Z)-octadienoyl-CoA [RHEA:49932]
  (3E,5Z)-tetradecadienoyl-CoA = (2E,5Z)-tetradecadienoyl-CoA [RHEA:47464]
  (3Z)-hexenoyl-CoA = (2E)-hexenoyl-CoA [RHEA:45748]
  (3S)-hydroxyhexadecanedioyl-CoA + NAD(+) = 3-oxohexadecanedioyl-CoA + NADH + H(+) [RHEA:40267]
  (2E)-hexadecenedioyl-CoA + H2O = (3S)-hydroxyhexadecanedioyl-CoA [RHEA:40259]
  (2S,3S)-3-hydroxy-2-methylbutanoyl-CoA = (2E)-2-methylbut-2-enoyl-CoA + H2O [RHEA:31119]
Member. Genes: ENSSDUG00000003479.1 (A0A3B4TEZ2)
  (3E,5Z,8Z,11Z,14Z)-eicosapentaenoyl-CoA = (2E,4E,8Z,11Z,14Z)-eicosapentaenoyl-CoA [RHEA:45224]
  (3E,5Z)-octadienoyl-CoA = (2E,4E)-octadienoyl-CoA [RHEA:45244]
Member. Genes: ENSSDUG00000003479.1 (A0A3B4TFF5)
  (3E,5Z)-octadienoyl-CoA = (2E,4E)-octadienoyl-CoA [RHEA:45244]
  (3E,5Z,8Z,11Z,14Z)-eicosapentaenoyl-CoA = (2E,4E,8Z,11Z,14Z)-eicosapentaenoyl-CoA [RHEA:45224]
Other members. Genes: ENSSDUG00000001075.1 (A0A3B4T5S9)
